Secondary Metabolites: Trehalose Biosynthesis and Metabolism (PW463040)

Organism: Bacteroides xylanisolvens SD CC 1b
Category: Metabolic
Propagated by homology from PW000968

Summary
Threhalose biosynthesis begins with an Alpha-D-glucose-1-phosphate interacting with an ATP through a glucose-1-phosphate adenylyltransferase resulting in the release of a pyrophosphate and an ADP-glucose. The latter compound interacts in a reversible reaction with an amylose through a glycogen synthase resulting in the release of an ADP and an amylose. Amylose then interacts in a reversible reaction with 1,4-α-glucan branching enzyme resulting in a glycogen Glycogen can also be produced by a reversible reaction with Amylose through a maltodextrin phosphorylase, releasing a phosphate and a glycogen. Glycogen is then transformed into trehalose through a glycogen debranching enzyme. Alpha Alpha Trehalose can be degraded by reacting with with a water molecule through a cytoplasmic trehalase resulting in the release of a Beta-D-glucose and an Alpha-D-glucose.phosphorylated resulting in a Beta-D-glucose 6-phosphate. This compound is phosphorylated and can then join glycolysis Alpha Alpha Trehalose can be degraded in the periplasmic space by reacting with with a water molecule through a periplasmic trehalase resulting in the release of a Beta-D-glucose and an Alpha-D-glucose. The beta-D-glucose can be transported into the cytosol through a PTS permease where it is phosphorylated resulting in a Beta-D-glucose 6-phosphate. This compound can then join glycolysis

Compounds and other labels in the diagram
Adenosine diphosphate; Adenosine triphosphate; ADP-glucose; Amylose; Fructose 1,6-bisphosphate; Glycogen; Hydrogen Ion; Magnesium; Phosphate; Protein; Pyridoxal 5'-phosphate; Pyrophosphate; Starch; Water; α,α-trehalose; α-D-Glucose; α-D-glucose-1-phosphate; β-D-Glucose; β-D-Glucose 6-phosphate

Reactions among these elements
1. Amylose => Glycogen; catalysed by 1,4-alpha-glucan branching enzyme
2. α-D-Glucose <=> β-D-Glucose